Bmf
Organism: Mus musculus (translated from human by orthology)
Evidence: text mining, prediction, high-throughput screens or automatic expansion of pathway diagrams; not curated as such by hand
Identifier: Q91ZE9
Protein name: Bcl-2-modifying factor

Text-mined or predicted regulation:
- Ar (Androgen receptor) regulates transcription of Bmf [HTRIdb, IntAct, DoRothEA confidence D; PMID 20610535]
- Transcription factors without a cited paper, each regulates transcription of Bmf: Arid3a, E2f1, Hhex, Hnf4g, Mbd1, Nr2f6, Rbpj, Rxra, Tfdp1, Vdr, Zeb1, Znf207 [ReMap, DoRothEA confidence D]; Cebpa [HOCOMOCO, PAZAR, DoRothEA confidence C]; Ctcf, E2f4, Egr1, Esr1, Ets1, Fos, Foxa1, Foxp1, Gata2, Hnf4a, Mitf, Prdm14, Tfap2c, Znf263 [PAZAR, DoRothEA confidence D]; Gata3 [JASPAR, PAZAR, DoRothEA confidence C]; Nfkb1, Spi1 [ENCODE-proximal]; Sox13 [ARACNe-GTEx, ReMap, DoRothEA confidence C]; Sp3 [IntAct, DoRothEA confidence D]; Stat1 [ENCODE-proximal, PAZAR, DoRothEA confidence D]